Target: Myoz2
Organism: Mus musculus (translated from human by orthology)
Evidence: text mining, prediction, high-throughput screens or automatic expansion of pathway diagrams; not curated as such by hand
Identifier: Q9JJW5
Protein name: Myozenin-2

Text-mined or predicted regulation:
- Transcription factors without a cited paper, each regulates transcription of Myoz2: Ctcf, Foxa1, Gata2, Gata3, Mitf, Stat1 [PAZAR, DoRothEA confidence D]; Sox10 [ReMap, DoRothEA confidence D]